A KEGG organism pathway
Organism: Sulfurospirillum barnesii (Prokaryotes > Bacteria > Campylobacterota > Sulfurospirillum)
Derived from the reference map by orthology, which does not show that the pathway is active here.

Genes
- Sulba_1680: transcription-repair coupling factor Mfd [K03723; EC 5.6.2.4]
- Sulba_0607: excinuclease ABC,
- Sulba_1669: Excinuclease ABC subunit
- Sulba_0645: Excinuclease ABC subunit

This pathway is Nucleotide excision repair - Sulfurospirillum barnesii.
KEGG pathway sba03420
Class: Genetic Information Processing > Replication and repair
